Organism: Oryzisolibacter propanilivorax. Proteins placed by automatic annotation (unreviewed entries).

Sub-pathway: 1-deoxy-D-xylulose 5-phosphate from D-glyceraldehyde 3-phosphate and pyruvate
Step 1 of 1: 1-deoxy-D-xylulose-5-phosphate synthase (EC 2.2.1.7). Genes: dxs (SAMN05428957_10352, A0A1G9R5T5)
  D-glyceraldehyde 3-phosphate + pyruvate + H(+) = 1-deoxy-D-xylulose 5-phosphate + CO2 [RHEA:12605]

Pathway: 1-deoxy-D-xylulose 5-phosphate biosynthesis (metabolic intermediate biosynthesis) in Oryzisolibacter propanilivorax.
